Organism: Rhodovastum atsumiense. Proteins placed by automatic annotation (unreviewed entries).

Member: 3-deoxy-8-phosphooctulonate synthase (EC 2.5.1.55). Genes: kdsA (F1189_00695, A0A5M6J506)
  D-arabinose 5-phosphate + phosphoenolpyruvate + H2O = 3-deoxy-alpha-D-manno-2-octulosonate-8-phosphate + phosphate [RHEA:14053]

Pathway: lipopolysaccharide biosynthesis (bacterial outer membrane biogenesis) in Rhodovastum atsumiense.
